Clusters of the STRING functional association network
Organism: Anopheles epiroticus

Mixed, incl. Prespliceosome, and Nuclear cap binding complex: A0A182P358 (Uncharacterized protein); A0A182P4W3 (RNA_GG_bind domain-containing protein); A0A182P5H8 (TFIIS N-terminal domain-containing protein); A0A182PAV9 (Uncharacterized protein); A0A182PCN5 (Uncharacterized protein); A0A182PEZ7 (U1 small nuclear ribonucleoprotein 70K); A0A182PHX9 (PWI domain-containing protein); A0A182PJ47 (MIF4G_like_2 domain-containing protein); A0A182PJ49 (MIF4G domain-containing protein); A0A182PR90 (Uncharacterized protein); A0A182PUR9 (WW domain-containing protein); A0A182PVD8 (Uncharacterized protein); A0A182PVD9 (SIFamide)
Prespliceosome, and PWI domain superfamily: A0A182P358 (Uncharacterized protein); A0A182P5H8 (TFIIS N-terminal domain-containing protein); A0A182PAV9 (Uncharacterized protein); A0A182PCN5 (Uncharacterized protein); A0A182PEZ7 (U1 small nuclear ribonucleoprotein 70K); A0A182PHX9 (PWI domain-containing protein); A0A182PR90 (Uncharacterized protein)
Mixed, incl. Histone H3-K23 acetylation, and MSL complex: A0A182NZE4 (Histone acetyltransferase); A0A182P144 (Uncharacterized protein); A0A182P2M6 (Uncharacterized protein); A0A182P7G9 (Uncharacterized protein); A0A182P7U4 (Uncharacterized protein); A0A182P7X8 (Uncharacterized protein); A0A182PB82 (Phtf-FEM1B_bdg domain-containing protein); A0A182PB93 (Uncharacterized protein); A0A182PBW5 (WH2 domain-containing protein); A0A182PC43 (MRG domain-containing protein); A0A182PCJ6 (Histone acetyltransferase); A0A182PCJ7 (Uncharacterized protein); A0A182PDZ0 (Uncharacterized protein); A0A182PI28 (Uncharacterized protein); A0A182PIU9 (TIL domain-containing protein); A0A182PJJ8 (Uncharacterized protein); A0A182PJV4 (Uncharacterized protein); A0A182PPV6 (MNNL domain-containing protein); A0A182PRZ5 (Uncharacterized protein); A0A182PUQ6 (Uncharacterized protein); A0A182PV58 (DUF4794 domain-containing protein); A0A182PW73 (Histone acetyltransferase)
Nuclear cap binding complex, and Primary miRNA processing: A0A182P4W3 (RNA_GG_bind domain-containing protein); A0A182PJ47 (MIF4G_like_2 domain-containing protein); A0A182PJ49 (MIF4G domain-containing protein); A0A182PVD8 (Uncharacterized protein); A0A182PVD9 (SIFamide)
Mixed, incl. Histone H3-K23 acetylation, and MSL complex: A0A182NZE4 (Histone acetyltransferase); A0A182P144 (Uncharacterized protein); A0A182P2M6 (Uncharacterized protein); A0A182P7U4 (Uncharacterized protein); A0A182P7X8 (Uncharacterized protein); A0A182PB82 (Phtf-FEM1B_bdg domain-containing protein); A0A182PC43 (MRG domain-containing protein); A0A182PCJ6 (Histone acetyltransferase); A0A182PCJ7 (Uncharacterized protein); A0A182PDZ0 (Uncharacterized protein); A0A182PI28 (Uncharacterized protein); A0A182PJJ8 (Uncharacterized protein); A0A182PPV6 (MNNL domain-containing protein); A0A182PUQ6 (Uncharacterized protein); A0A182PV58 (DUF4794 domain-containing protein); A0A182PW73 (Histone acetyltransferase)
Leucine-rich repeats, typical (most populated) subfamily: A0A182P5S8 (Uncharacterized protein); A0A182P7Q6 (Uncharacterized protein); A0A182PBH3 (Uncharacterized protein); A0A182PDJ6 (Uncharacterized protein); A0A182PDK3 (Uncharacterized protein)
Mixed, incl. Histone H3-K23 acetylation, and MSL complex: A0A182NZE4 (Histone acetyltransferase); A0A182P144 (Uncharacterized protein); A0A182P2M6 (Uncharacterized protein); A0A182P7U4 (Uncharacterized protein); A0A182P7X8 (Uncharacterized protein); A0A182PB82 (Phtf-FEM1B_bdg domain-containing protein); A0A182PC43 (MRG domain-containing protein); A0A182PCJ6 (Histone acetyltransferase); A0A182PCJ7 (Uncharacterized protein); A0A182PJJ8 (Uncharacterized protein); A0A182PW73 (Histone acetyltransferase)
MSL complex, and Histone H3-K23 acetylation: A0A182P144 (Uncharacterized protein); A0A182P7U4 (Uncharacterized protein); A0A182P7X8 (Uncharacterized protein); A0A182PC43 (MRG domain-containing protein); A0A182PCJ6 (Histone acetyltransferase); A0A182PW73 (Histone acetyltransferase)
Leucine-rich repeat, typical subtype, and Striated muscle dense body: A0A182NZJ6 (TOLL-like receptor 11); A0A182NZN7 (DUF3456 domain-containing protein); A0A182P075 (Uncharacterized protein); A0A182P131 (Uncharacterized protein); A0A182P143 (Uncharacterized protein); A0A182P2V3 (Uncharacterized protein); A0A182P3D1 (Ig-like domain-containing protein); A0A182P3D2 (Uncharacterized protein); A0A182P3J3 (Uncharacterized protein); A0A182P5I0 (Uncharacterized protein); A0A182P6G6 (Uncharacterized protein); A0A182P6J5 (Uncharacterized protein); A0A182PBL5 (Uncharacterized protein); A0A182PDI6 (Uncharacterized protein); A0A182PG94 (Uncharacterized protein); A0A182PGI5 (LRRCT domain-containing protein); A0A182PGZ5 (Uncharacterized protein); A0A182PHQ8 (Leucine rich immune protein (Coil-less)); A0A182PK83 (Uncharacterized protein); A0A182PKB1 (TOLL-like receptor 6); A0A182PMX3 (Uncharacterized protein); A0A182PPH6 (LRRCT domain-containing protein); A0A182PQG5 (Uncharacterized protein); A0A182PSG1 (Uncharacterized protein); A0A182PTB0 (Uncharacterized protein); A0A182PTG4 (Uncharacterized protein); A0A182PU04 (Uncharacterized protein); A0A182PUD4 (Uncharacterized protein); A0A182PUX8 (Uncharacterized protein); A0A182PUY2 (TIR domain-containing protein); A0A182PV38 (Uncharacterized protein); A0A182PVM9 (TIR domain-containing protein); A0A182PWR2 (TIR domain-containing protein); A0A182PWR3 (Uncharacterized protein); A0A240PND7 (Uncharacterized protein)
Leucine-rich repeat, typical subtype, and Netrin receptor activity: A0A182P075 (Uncharacterized protein); A0A182P2V3 (Uncharacterized protein); A0A182P3D1 (Ig-like domain-containing protein); A0A182P3D2 (Uncharacterized protein); A0A182P3J3 (Uncharacterized protein); A0A182P5I0 (Uncharacterized protein); A0A182P6G6 (Uncharacterized protein); A0A182PBL5 (Uncharacterized protein); A0A182PDI6 (Uncharacterized protein); A0A182PGI5 (LRRCT domain-containing protein); A0A182PGZ5 (Uncharacterized protein); A0A182PHQ8 (Leucine rich immune protein (Coil-less)); A0A182PK83 (Uncharacterized protein); A0A182PMX3 (Uncharacterized protein); A0A182PQG5 (Uncharacterized protein); A0A182PTB0 (Uncharacterized protein); A0A182PTG4 (Uncharacterized protein); A0A182PUX8 (Uncharacterized protein); A0A182PV38 (Uncharacterized protein)
Mixed, incl. Integrin-mediated signaling pathway, and Regulation of substrate adhesion-dependent cell spreading: A0A182P3J3 (Uncharacterized protein); A0A182P5I0 (Uncharacterized protein); A0A182PBL5 (Uncharacterized protein); A0A182PDI6 (Uncharacterized protein); A0A182PGI5 (LRRCT domain-containing protein); A0A182PMX3 (Uncharacterized protein); A0A182PTG4 (Uncharacterized protein)
Netrin receptor activity, and Neuronal cell body membrane: A0A182P2V3 (Uncharacterized protein); A0A182P3D1 (Ig-like domain-containing protein); A0A182P3D2 (Uncharacterized protein); A0A182P6G6 (Uncharacterized protein); A0A182PQG5 (Uncharacterized protein)
Striated muscle dense body, and Toll/interleukin-1 receptor homology (TIR) domain: A0A182NZJ6 (TOLL-like receptor 11); A0A182NZN7 (DUF3456 domain-containing protein); A0A182P131 (Uncharacterized protein); A0A182P6J5 (Uncharacterized protein); A0A182PG94 (Uncharacterized protein); A0A182PKB1 (TOLL-like receptor 6); A0A182PSG1 (Uncharacterized protein); A0A182PU04 (Uncharacterized protein); A0A182PUD4 (Uncharacterized protein); A0A182PUY2 (TIR domain-containing protein); A0A182PVM9 (TIR domain-containing protein); A0A182PWR2 (TIR domain-containing protein); A0A182PWR3 (Uncharacterized protein); A0A240PND7 (Uncharacterized protein)
Ion channel regulatory protein, UNC-93, and Toll - interleukin 1 - resistance: A0A182NZN7 (DUF3456 domain-containing protein); A0A182P131 (Uncharacterized protein); A0A182PKB1 (TOLL-like receptor 6); A0A182PU04 (Uncharacterized protein); A0A182PUD4 (Uncharacterized protein); A0A182PVM9 (TIR domain-containing protein)
Toll-like receptor, and Striated muscle dense body: A0A182PG94 (Uncharacterized protein); A0A182PSG1 (Uncharacterized protein); A0A182PUY2 (TIR domain-containing protein); A0A182PWR2 (TIR domain-containing protein); A0A182PWR3 (Uncharacterized protein)
Cornichon, and Neurotransmitter receptor complex: A0A182P9N4 (PBPe domain-containing protein); A0A182P9N5 (ANF_receptor domain-containing protein); A0A182PPS7 (Uncharacterized protein); A0A182PQ39 (Uncharacterized protein); A0A182PVU2 (Uncharacterized protein)
mRNA decay by 5 to 3 exoribonuclease, and NUDIX hydrolase domain: A0A182NZW5 (Uncharacterized protein); A0A182P1P6 (Uncharacterized protein); A0A182P1Q4 (Nudix hydrolase domain-containing protein); A0A182P6M7 (Uncharacterized protein); A0A182P8K7 (Ge1_WD40 domain-containing protein); A0A182PD04 (Nudix hydrolase domain-containing protein); A0A182PFJ2 (Uncharacterized protein); A0A182PFS2 (mRNA_decap_C domain-containing protein); A0A182PG33 (Nudix hydrolase domain-containing protein); A0A182PG34 (Nudix hydrolase domain-containing protein); A0A182PGG9 (Sm domain-containing protein); LSM3 (U6 snRNA-associated Sm-like protein LSm3); A0A182PIJ7 (Uncharacterized protein); A0A182PK60 (Uncharacterized protein); A0A182PKB9 (Uncharacterized protein); A0A182PKL0 (Uncharacterized protein); A0A182PKZ7 (Nudix hydrolase domain-containing protein); A0A182PLI7 (Uncharacterized protein); LSM5 (U6 snRNA-associated Sm-like protein LSm5); A0A182PPI7 (Sm domain-containing protein); A0A182PPR9 (Uncharacterized protein); A0A182PQH3 (Uncharacterized protein); A0A182PRM4 (Uncharacterized protein); LSM1 (U6 snRNA-associated Sm-like protein LSm1); A0A182PSX3 (Uncharacterized protein); A0A182PTD2 (Uncharacterized protein); A0A182PU64 (Nudix hydrolase domain-containing protein); A0A182PW95 (U6 snRNA-associated Sm-like protein LSm2); A0A3F2YWL5 (Uncharacterized protein)
mRNA decay by 5 to 3 exoribonuclease, and Acyl-coenzyme A diphosphatase NUDT19: A0A182NZW5 (Uncharacterized protein); A0A182P1P6 (Uncharacterized protein); A0A182P1Q4 (Nudix hydrolase domain-containing protein); A0A182P8K7 (Ge1_WD40 domain-containing protein); A0A182PFJ2 (Uncharacterized protein); A0A182PFS2 (mRNA_decap_C domain-containing protein); A0A182PG33 (Nudix hydrolase domain-containing protein); A0A182PG34 (Nudix hydrolase domain-containing protein); A0A182PGG9 (Sm domain-containing protein); LSM3 (U6 snRNA-associated Sm-like protein LSm3); A0A182PIJ7 (Uncharacterized protein); A0A182PK60 (Uncharacterized protein); A0A182PKZ7 (Nudix hydrolase domain-containing protein); A0A182PLI7 (Uncharacterized protein); LSM5 (U6 snRNA-associated Sm-like protein LSm5); A0A182PPI7 (Sm domain-containing protein); A0A182PPR9 (Uncharacterized protein); A0A182PQH3 (Uncharacterized protein); LSM1 (U6 snRNA-associated Sm-like protein LSm1); A0A182PSX3 (Uncharacterized protein); A0A182PU64 (Nudix hydrolase domain-containing protein); A0A182PW95 (U6 snRNA-associated Sm-like protein LSm2); A0A3F2YWL5 (Uncharacterized protein)
mRNA decay by 5 to 3 exoribonuclease: A0A182NZW5 (Uncharacterized protein); A0A182P1P6 (Uncharacterized protein); A0A182P8K7 (Ge1_WD40 domain-containing protein); A0A182PFJ2 (Uncharacterized protein); A0A182PFS2 (mRNA_decap_C domain-containing protein); A0A182PGG9 (Sm domain-containing protein); LSM3 (U6 snRNA-associated Sm-like protein LSm3); A0A182PIJ7 (Uncharacterized protein); A0A182PK60 (Uncharacterized protein); A0A182PLI7 (Uncharacterized protein); LSM5 (U6 snRNA-associated Sm-like protein LSm5); A0A182PPI7 (Sm domain-containing protein); A0A182PQH3 (Uncharacterized protein); LSM1 (U6 snRNA-associated Sm-like protein LSm1); A0A182PSX3 (Uncharacterized protein); A0A182PU64 (Nudix hydrolase domain-containing protein); A0A182PW95 (U6 snRNA-associated Sm-like protein LSm2)
U6 snRNP: A0A182PFJ2 (Uncharacterized protein); A0A182PGG9 (Sm domain-containing protein); LSM5 (U6 snRNA-associated Sm-like protein LSm5); A0A182PPI7 (Sm domain-containing protein); A0A182PW95 (U6 snRNA-associated Sm-like protein LSm2)
Deadenylation-independent decapping of nuclear-transcribed mRNA, and Pat1-like: A0A182P8K7 (Ge1_WD40 domain-containing protein); A0A182PFS2 (mRNA_decap_C domain-containing protein); A0A182PLI7 (Uncharacterized protein); A0A182PQH3 (Uncharacterized protein); A0A182PU64 (Nudix hydrolase domain-containing protein)
RNA recognition motif, and Cold shock domain: A0A182P107 (CSD_1 domain-containing protein); A0A182P1F5 (RRM domain-containing protein); A0A182P1Y4 (RRM domain-containing protein); A0A182P2E5 (Uncharacterized protein); A0A182P3U9 (Uncharacterized protein); A0A182P3V0 (Uncharacterized protein); A0A182P4Q2 (RRM domain-containing protein); A0A182P643 (Uncharacterized protein); A0A182P6M4 (Uncharacterized protein); A0A182P7B8 (Uncharacterized protein); A0A182P7R9 (RRM domain-containing protein); A0A182P7S8 (C2H2-type domain-containing protein); A0A182P853 (RRM domain-containing protein); A0A182P8T0 (Uncharacterized protein); A0A182P8W9 (Uncharacterized protein); A0A182P9D9 (Uncharacterized protein); A0A182PA46 (Uncharacterized protein); A0A182PA58 (RRM domain-containing protein); A0A182PAU8 (Uncharacterized protein); A0A182PEM5 (Uncharacterized protein); A0A182PF53 (KH domain-containing protein); A0A182PFN7 (RRM domain-containing protein); A0A182PGK9 (Uncharacterized protein); A0A182PGX6 (Uncharacterized protein); A0A182PH24 (Uncharacterized protein); A0A182PHL9 (CSD_1 domain-containing protein); A0A182PIW6 (RRM domain-containing protein); A0A182PJ19 (Uncharacterized protein); A0A182PK27 (RRM domain-containing protein); A0A182PKV0 (RRM domain-containing protein); A0A182PLL5 (RRM domain-containing protein); A0A182PMS9 (Uncharacterized protein); A0A182PPL0 (Uncharacterized protein); A0A182PPM7 (Uncharacterized protein); A0A182PQ65 (Uncharacterized protein); A0A182PRK6 (Uncharacterized protein); A0A182PRN9 (Uncharacterized protein); A0A182PS22 (Importin N-terminal domain-containing protein); A0A182PTJ8 (Uncharacterized protein); A0A182PTX0 (RRM domain-containing protein); A0A182PU42 (C2H2-type domain-containing protein); A0A182PUG7 (Uncharacterized protein); A0A182PUI7 (Uncharacterized protein); A0A182PV93 (RRM domain-containing protein)
RNA recognition motif, and Cold shock domain: A0A182P107 (CSD_1 domain-containing protein); A0A182P1F5 (RRM domain-containing protein); A0A182P1Y4 (RRM domain-containing protein); A0A182P2E5 (Uncharacterized protein); A0A182P3U9 (Uncharacterized protein); A0A182P3V0 (Uncharacterized protein); A0A182P4Q2 (RRM domain-containing protein); A0A182P643 (Uncharacterized protein); A0A182P6M4 (Uncharacterized protein); A0A182P7B8 (Uncharacterized protein); A0A182P7R9 (RRM domain-containing protein); A0A182P853 (RRM domain-containing protein); A0A182P8T0 (Uncharacterized protein); A0A182P8W9 (Uncharacterized protein); A0A182PA46 (Uncharacterized protein); A0A182PA58 (RRM domain-containing protein); A0A182PAU8 (Uncharacterized protein); A0A182PEM5 (Uncharacterized protein); A0A182PF53 (KH domain-containing protein); A0A182PFN7 (RRM domain-containing protein); A0A182PGK9 (Uncharacterized protein); A0A182PGX6 (Uncharacterized protein); A0A182PHL9 (CSD_1 domain-containing protein); A0A182PIW6 (RRM domain-containing protein); A0A182PJ19 (Uncharacterized protein); A0A182PK27 (RRM domain-containing protein); A0A182PKV0 (RRM domain-containing protein); A0A182PLL5 (RRM domain-containing protein); A0A182PMS9 (Uncharacterized protein); A0A182PPL0 (Uncharacterized protein); A0A182PPM7 (Uncharacterized protein); A0A182PQ65 (Uncharacterized protein); A0A182PRK6 (Uncharacterized protein); A0A182PS22 (Importin N-terminal domain-containing protein); A0A182PTX0 (RRM domain-containing protein); A0A182PU42 (C2H2-type domain-containing protein); A0A182PUG7 (Uncharacterized protein); A0A182PUI7 (Uncharacterized protein); A0A182PV93 (RRM domain-containing protein)
RNA recognition motif, and Cold-shock (CSD) domain: A0A182P107 (CSD_1 domain-containing protein); A0A182P1Y4 (RRM domain-containing protein); A0A182P2E5 (Uncharacterized protein); A0A182P3U9 (Uncharacterized protein); A0A182P3V0 (Uncharacterized protein); A0A182P4Q2 (RRM domain-containing protein); A0A182P643 (Uncharacterized protein); A0A182P6M4 (Uncharacterized protein); A0A182P7B8 (Uncharacterized protein); A0A182P7R9 (RRM domain-containing protein); A0A182P853 (RRM domain-containing protein); A0A182P8T0 (Uncharacterized protein); A0A182P8W9 (Uncharacterized protein); A0A182PA46 (Uncharacterized protein); A0A182PA58 (RRM domain-containing protein); A0A182PAU8 (Uncharacterized protein); A0A182PEM5 (Uncharacterized protein); A0A182PF53 (KH domain-containing protein); A0A182PFN7 (RRM domain-containing protein); A0A182PGK9 (Uncharacterized protein); A0A182PHL9 (CSD_1 domain-containing protein); A0A182PIW6 (RRM domain-containing protein); A0A182PJ19 (Uncharacterized protein); A0A182PK27 (RRM domain-containing protein); A0A182PKV0 (RRM domain-containing protein); A0A182PLL5 (RRM domain-containing protein); A0A182PPL0 (Uncharacterized protein); A0A182PPM7 (Uncharacterized protein); A0A182PQ65 (Uncharacterized protein); A0A182PRK6 (Uncharacterized protein); A0A182PUG7 (Uncharacterized protein); A0A182PUI7 (Uncharacterized protein); A0A182PV93 (RRM domain-containing protein)
Mixed, incl. Regulation of transcriptional start site selection at RNA polymerase II promoter, and Positive regulation of mRNA splicing, via spliceosome: A0A182P107 (CSD_1 domain-containing protein); A0A182P1Y4 (RRM domain-containing protein); A0A182P3V0 (Uncharacterized protein); A0A182P4Q2 (RRM domain-containing protein); A0A182P643 (Uncharacterized protein); A0A182P6M4 (Uncharacterized protein); A0A182P7B8 (Uncharacterized protein); A0A182P7R9 (RRM domain-containing protein); A0A182P853 (RRM domain-containing protein); A0A182P8W9 (Uncharacterized protein); A0A182PA46 (Uncharacterized protein); A0A182PAU8 (Uncharacterized protein); A0A182PEM5 (Uncharacterized protein); A0A182PF53 (KH domain-containing protein); A0A182PFN7 (RRM domain-containing protein); A0A182PGK9 (Uncharacterized protein); A0A182PIW6 (RRM domain-containing protein); A0A182PJ19 (Uncharacterized protein); A0A182PK27 (RRM domain-containing protein); A0A182PKV0 (RRM domain-containing protein); A0A182PLL5 (RRM domain-containing protein); A0A182PPM7 (Uncharacterized protein); A0A182PQ65 (Uncharacterized protein); A0A182PRK6 (Uncharacterized protein); A0A182PUG7 (Uncharacterized protein); A0A182PUI7 (Uncharacterized protein); A0A182PV93 (RRM domain-containing protein)
Mixed, incl. Regulation of transcriptional start site selection at RNA polymerase II promoter, and Female somatic sex determination: A0A182P1Y4 (RRM domain-containing protein); A0A182P4Q2 (RRM domain-containing protein); A0A182P643 (Uncharacterized protein); A0A182P6M4 (Uncharacterized protein); A0A182P7B8 (Uncharacterized protein); A0A182PAU8 (Uncharacterized protein); A0A182PIW6 (RRM domain-containing protein); A0A182PLL5 (RRM domain-containing protein); A0A182PPM7 (Uncharacterized protein); A0A182PUG7 (Uncharacterized protein); A0A182PV93 (RRM domain-containing protein)
Regulation of transcriptional start site selection at RNA polymerase II promoter, and Female somatic sex determination: A0A182P4Q2 (RRM domain-containing protein); A0A182PAU8 (Uncharacterized protein); A0A182PIW6 (RRM domain-containing protein); A0A182PUG7 (Uncharacterized protein); A0A182PV93 (RRM domain-containing protein)
Mixed, incl. HnRNP-L/PTB, and poly(G) binding: A0A182P107 (CSD_1 domain-containing protein); A0A182P7R9 (RRM domain-containing protein); A0A182P853 (RRM domain-containing protein); A0A182P8W9 (Uncharacterized protein); A0A182PA46 (Uncharacterized protein); A0A182PEM5 (Uncharacterized protein); A0A182PF53 (KH domain-containing protein); A0A182PGK9 (Uncharacterized protein); A0A182PJ19 (Uncharacterized protein); A0A182PK27 (RRM domain-containing protein); A0A182PRK6 (Uncharacterized protein); A0A182PUI7 (Uncharacterized protein)
Mixed, incl. poly(G) binding, and AAA domain: A0A182P7R9 (RRM domain-containing protein); A0A182P8W9 (Uncharacterized protein); A0A182PA46 (Uncharacterized protein); A0A182PF53 (KH domain-containing protein); A0A182PGK9 (Uncharacterized protein); A0A182PJ19 (Uncharacterized protein)
Mixed, incl. E3 ubiquitin-protein ligase RNF123/RSPRY1-like, and Cold-shock (CSD) domain: A0A182P2E5 (Uncharacterized protein); A0A182P8T0 (Uncharacterized protein); A0A182PA58 (RRM domain-containing protein); A0A182PHL9 (CSD_1 domain-containing protein); A0A182PPL0 (Uncharacterized protein)
mRNA 3-end processing, and U2AF complex: A0A182P2C6 (FoP_duplication domain-containing protein); A0A182P2Q5 (THO complex subunit 7); A0A182P301 (Uncharacterized protein); A0A182P3F4 (Uncharacterized protein); A0A182P543 (Btz domain-containing protein); A0A182P603 (THO complex subunit 5); A0A182P868 (Uncharacterized protein); A0A182P9J2 (Uncharacterized protein); A0A182P9T6 (Uncharacterized protein); A0A182PAB1 (Histone deacetylase complex subunit SAP18); A0A182PAN1 (Uncharacterized protein); A0A182PB28 (RRM domain-containing protein); A0A182PB63 (PWI domain-containing protein); A0A182PBD5 (THO complex subunit 3); A0A182PBF3 (Uncharacterized protein); A0A182PCL3 (THO complex subunit 2); A0A182PCL5 (Uncharacterized protein); A0A182PDF8 (Uncharacterized protein); A0A182PDJ8 (Smg4_UPF3 domain-containing protein); A0A182PDX7 (Uncharacterized protein); A0A182PE53 (SAP domain-containing protein); A0A182PEQ9 (RNA-binding protein 8A); A0A182PF76 (Uncharacterized protein); A0A182PG91 (Uncharacterized protein); A0A182PHD0 (RRM domain-containing protein); A0A182PHV2 (THO complex subunit 4); A0A182PL37 (RRM domain-containing protein); A0A182PL44 (Uncharacterized protein); A0A182PMT8 (Uncharacterized protein); A0A182PNK1 (THO complex subunit 1); A0A182PR66 (Uncharacterized protein); A0A182PRX1 (Chitin-binding type-2 domain-containing protein); A0A182PV71 (Mago-bind domain-containing protein); A0A182PVV6 (THO complex subunit 6)
Mixed, incl. Transcription export complex, and U2AF complex: A0A182P2C6 (FoP_duplication domain-containing protein); A0A182P2Q5 (THO complex subunit 7); A0A182P603 (THO complex subunit 5); A0A182P868 (Uncharacterized protein); A0A182PBD5 (THO complex subunit 3); A0A182PCL3 (THO complex subunit 2); A0A182PCL5 (Uncharacterized protein); A0A182PDF8 (Uncharacterized protein); A0A182PDX7 (Uncharacterized protein); A0A182PE53 (SAP domain-containing protein); A0A182PF76 (Uncharacterized protein); A0A182PHD0 (RRM domain-containing protein); A0A182PHV2 (THO complex subunit 4); A0A182PL37 (RRM domain-containing protein); A0A182PL44 (Uncharacterized protein); A0A182PMT8 (Uncharacterized protein); A0A182PNK1 (THO complex subunit 1); A0A182PRX1 (Chitin-binding type-2 domain-containing protein); A0A182PVV6 (THO complex subunit 6)
Transcription export complex: A0A182P2Q5 (THO complex subunit 7); A0A182P603 (THO complex subunit 5); A0A182PBD5 (THO complex subunit 3); A0A182PCL3 (THO complex subunit 2); A0A182PDF8 (Uncharacterized protein); A0A182PE53 (SAP domain-containing protein); A0A182PHV2 (THO complex subunit 4); A0A182PL37 (RRM domain-containing protein); A0A182PNK1 (THO complex subunit 1); A0A182PVV6 (THO complex subunit 6)
THO complex: A0A182P2Q5 (THO complex subunit 7); A0A182P603 (THO complex subunit 5); A0A182PBD5 (THO complex subunit 3); A0A182PNK1 (THO complex subunit 1); A0A182PVV6 (THO complex subunit 6)
Mixed, incl. U2AF complex, and lncRNA binding: A0A182P868 (Uncharacterized protein); A0A182PCL5 (Uncharacterized protein); A0A182PF76 (Uncharacterized protein); A0A182PHD0 (RRM domain-containing protein); A0A182PMT8 (Uncharacterized protein); A0A182PRX1 (Chitin-binding type-2 domain-containing protein)
Mixed, incl. Exon-exon junction complex, and ASAP complex: A0A182P301 (Uncharacterized protein); A0A182P543 (Btz domain-containing protein); A0A182P9J2 (Uncharacterized protein); A0A182P9T6 (Uncharacterized protein); A0A182PAB1 (Histone deacetylase complex subunit SAP18); A0A182PAN1 (Uncharacterized protein); A0A182PB28 (RRM domain-containing protein); A0A182PB63 (PWI domain-containing protein); A0A182PBF3 (Uncharacterized protein); A0A182PDJ8 (Smg4_UPF3 domain-containing protein); A0A182PEQ9 (RNA-binding protein 8A); A0A182PG91 (Uncharacterized protein); A0A182PR66 (Uncharacterized protein); A0A182PV71 (Mago-bind domain-containing protein)
